reactive oxygen species degradation

Organism: Zea mays CML103
Source: MaizeGDB_E2P2_CML103 E2P2 pathway table (computationally predicted pathway/genome database)

Reaction steps:
[superoxide radicals degradation]
1. 2 superoxide + 2 H+ => hydrogen peroxide + dioxygen (EC 1.15.1.1; SUPEROX-DISMUT-RXN; location: periplasm (sensu Gram-negative Bacteria), cytosol)
   enzyme: superoxide dismutase, encoded by Zm00021ab009230, Zm00021ab017000, Zm00021ab039080, Zm00021ab274630, Zm00021ab286660, Zm00021ab289540, Zm00021ab290420, Zm00021ab335790, Zm00021ab353450, Zm00021ab383690, Zm00021ab385400, Zm00021ab400770, Zm00021ab419930
2. 2 hydrogen peroxide => 2 H2O + dioxygen (EC 1.11.1.6, 1.11.1.21; CATAL-RXN; location: periplasm (sensu Gram-negative Bacteria), cytosol)
   no enzyme is linked to this step in the database
3. hydrogen peroxide + Fe2+ => hydroxyl radical + OH- + Fe3+ (RXN-12540; spontaneous)
   follows step 1
4. 2 glutathione + hydrogen peroxide => glutathione disulfide + 2 H2O (EC 1.11.1.9; GLUTATHIONE-PEROXIDASE-RXN)
   enzyme: glutathione peroxidase, encoded by Zm00021ab016260, Zm00021ab074680, Zm00021ab189280, Zm00021ab400440, Zm00021ab437000
   follows step 1

Genes (18): Zm00021ab009230, Zm00021ab017000, Zm00021ab039080, Zm00021ab274630, Zm00021ab286660, Zm00021ab289540, Zm00021ab290420, Zm00021ab335790, Zm00021ab353450, Zm00021ab383690, Zm00021ab385400, Zm00021ab400770, Zm00021ab419930, Zm00021ab016260, Zm00021ab074680, Zm00021ab189280, Zm00021ab400440, Zm00021ab437000

Identifier: DETOX1-PWY-1
Synonyms: removal of superoxide radicals
Pathway class: Reactive Oxygen Species Degradation
Sub-pathways: superoxide radicals degradation
Evidence in the reference record: computational
